Erythritol degradation in Phaeobacter italicus

Class: Carbohydrate metabolism. Proteins placed by automatic annotation (unreviewed entries).

Member: L-erythrulose-1-phosphate isomerase (EC 5.3.1.33). Genes: tpiA (NIT7321_00828, A0A0H5CYM6)
  L-erythrulose 1-phosphate = D-erythrulose 4-phosphate [RHEA:49588]
